Biosynthesis of siderophore group nonribosomal peptides - Corynebacterium comes
KEGG pathway ccoe01053
Organism: Corynebacterium comes (Prokaryotes > Bacteria > Actinomycetota > Corynebacterium)
Projected from a reference pathway through KEGG orthologs, so not all of it need apply to this organism.
Class: Metabolism > Metabolism of terpenoids and polyketides

## Reactions
- Chorismate <=> Isochorismate (R01717, EC 5.4.4.2). Catalysed by isochorismate synthase: dhbC (CETAM_05830).
- 2,3-Dihydroxybenzoate => Enterochelin. 6 ATP + 3 2,3-Dihydroxybenzoate + 3 L-Serine <=> Enterochelin + 6 AMP + 6 Diphosphate (R07644, EC 6.3.2.14). Catalysed by enterobactin synthetase component D / holo-[acyl-carrier protein] synthase: npt (CETAM_08045).
